EMBL GEMs Bacillus krulwichiae AM31D: Cofactor and Prosthetic Group Biosynthesis
Organism: Bacillus krulwichiae AM31D
99 reactions and 94 genes.
The model file names no subsystems; reactions are grouped by the subsystem or pathway that their identifiers have in BiGG, VMH, KEGG or MetaCyc, so a group may be only a fragment of its pathway.

1. Acyl-carrier protein synthase (ACPS1), EC 2.7.8.7
   Apoprotein + CoA -> Acyl carrier protein + H+ + Adenosine 3',5'-bisphosphate  (cytosol)
   Genes: WP_066159440.1

2. 4-amino-4-deoxychorismate synthase (ADCS), EC 2.6.1.85
   Chorismate + L-Glutamine -> 4-amino-4-deoxychorismate + L-Glutamate  (cytosol)
   Genes: WP_066159707.1 and WP_066159857.1

3. 4-aminobenzoate synthase (ADCL), EC 4.1.3.38
   4-amino-4-deoxychorismate -> 4-Aminobenzoate + H+ + Pyruvate  (cytosol)
   Genes: WP_066155661.1 or WP_066159704.1

4. 1-deoxy-D-xylulose 5-phosphate synthase (DXPS), EC 2.2.1.7
   Glyceraldehyde 3-phosphate + H+ + Pyruvate -> CO2 + 1-deoxy-D-xylulose 5-phosphate  (cytosol)
   Genes: WP_066159123.1

5. 1-deoxy-D-xylulose reductoisomerase (DXPRIi), EC 1.1.1.267
   1-deoxy-D-xylulose 5-phosphate + H+ + NADPH -> 2-C-methyl-D-erythritol 4-phosphate + NADP+  (cytosol)
   Genes: WP_066150146.1

6. 2-C-methyl-D-erythritol 4-phosphate cytidylyltransferase (MEPCT), EC 2.7.7.60
   2-C-methyl-D-erythritol 4-phosphate + CTP + H+ -> 4-(cytidine 5'-diphospho)-2-C-methyl-D-erythritol + Diphosphate  (cytosol)
   Genes: WP_066159498.1

7. 4-(cytidine 5'-diphospho)-2-C-methyl-D-erythritol kinase (CDPMEK), EC 2.7.1.148
   4-(cytidine 5'-diphospho)-2-C-methyl-D-erythritol + ATP -> 2-phospho-4-(cytidine 5'-diphospho)-2-C-methyl-D-erythritol + ADP + H+  (cytosol)
   Genes: WP_066159793.1

8. 2-C-methyl-D-erythritol 2,4-cyclodiphosphate synthase (MECDPS), EC 4.6.1.12
   2-phospho-4-(cytidine 5'-diphospho)-2-C-methyl-D-erythritol -> 2-C-methyl-D-erythritol 2,4-cyclodiphosphate + CMP  (cytosol)

9. 2C-methyl-D-erythritol 2,4 cyclodiphosphate dehydratase (MECDPDH2)
   2-C-methyl-D-erythritol 2,4-cyclodiphosphate + NADH -> 1-hydroxy-2-methyl-2-(E)-butenyl 4-diphosphate + H2O + NAD+  (cytosol)
   Genes: WP_066153694.1

10. 1-hydroxy-2-methyl-2-(E)-butenyl 4-diphosphate reductase (dmpp) (DMPPS), EC 1.17.1.2
   H+ + 1-hydroxy-2-methyl-2-(E)-butenyl 4-diphosphate + NADH -> Dimethylallyl diphosphate + H2O + NAD+  (cytosol)
   Genes: WP_066151535.1 or WP_066153646.1

11. Dimethylallyltranstransferase (DMATT), EC 2.5.1.1
   Dimethylallyl diphosphate + Isopentenyl diphosphate -> Geranyl diphosphate + Diphosphate  (cytosol)
   Genes: WP_066159117.1

12. Geranyltranstransferase (GRTT), EC 2.5.1.10
   Geranyl diphosphate + Isopentenyl diphosphate -> Farnesyl diphosphate + Diphosphate  (cytosol)
   Genes: WP_066159117.1

13. Heme O synthase (HEMEOS), EC 2.5.1.-
   Farnesyl diphosphate + H2O + Protoheme -> Heme O + Diphosphate  (cytosol)

14. Octaprenyl pyrophosphate synthase (OCTDPS), EC 2.5.1.90
   Farnesyl diphosphate + 5 Isopentenyl diphosphate -> All-trans-Octaprenyl diphosphate + 5 Diphosphate  (cytosol)

15. 1,4-dihydroxy-2-naphthoate octaprenyltransferase (DHNAOT)
   1,4-Dihydroxy-2-naphthoate + All-trans-Octaprenyl diphosphate -> 2-Demethylmenaquinone 8 + CO2 + H+ + Diphosphate  (cytosol)

16. S-adenosylmethione:2-demethylmenaquinone methyltransferase (AMMQT8_2)
   2-Demethylmenaquinone 8 + S-Adenosyl-L-methionine -> S-Adenosyl-L-homocysteine + H+ + Menaquinone 8  (cytosol)
   Genes: WP_066151199.1 or WP_066151708.1

17. Isopentenyl-diphosphate D-isomerase (IPDDI), EC 5.3.3.2
   Isopentenyl diphosphate <-> Dimethylallyl diphosphate  (cytosol)
   Genes: WP_066151533.1

18. 1-hydroxy-2-methyl-2-(E)-butenyl 4-diphosphate reductase (ipdp) (IPDPS), EC 1.17.1.2
   H+ + 1-hydroxy-2-methyl-2-(E)-butenyl 4-diphosphate + NADH -> H2O + Isopentenyl diphosphate + NAD+  (cytosol)
   Genes: WP_066151535.1 or WP_066153646.1

19. Thiazole phosphate synthesis (THZPSN)
   ATP + L-Cysteine + 1-deoxy-D-xylulose 5-phosphate + L-Tyrosine -> 4-Methyl-5-(2-phosphoethyl)-thiazole + L-Alanine + AMP + CO2 + H+ + H2O + Diphosphate + 4-Hydroxy-benzyl alcohol  (cytosol)
   Genes: WP_066153790.1 or (WP_066153530.1 and WP_066155720.1)

20. Thiamine-phosphate diphosphorylase (TMPPP), EC 2.5.1.3
   2-Methyl-4-amino-5-hydroxymethylpyrimidine diphosphate + 4-Methyl-5-(2-phosphoethyl)-thiazole + H+ -> Diphosphate + Thiamin monophosphate  (cytosol)
   Genes: WP_066153787.1

21. Thiamine-phosphate kinase (TMPK), EC 2.7.4.16
   ATP + Thiamin monophosphate -> ADP + Thiamine diphosphate  (cytosol)
   Genes: WP_066158550.1

22. Thiamin pyrophosphatase (TDP), EC 3.6.1.15
   H2O + Thiamine diphosphate -> H+ + Phosphate + Thiamin monophosphate  (cytosol)
   Genes: WP_066159020.1

23. Acidphosphatase (THMDP), EC 3.1.3.2
   2 H2O + Thiamine diphosphate -> H+ + 2 Phosphate + Thiamin  (cytosol)

24. Dihydrofolate synthase (DHFS), EC 6.3.2.17
   ATP + Dihydropteroate + L-Glutamate -> ADP + 7,8-Dihydrofolate + H+ + Phosphate  (cytosol)
   Genes: WP_066153148.1 or WP_066158630.1

25. Dihydrofolate reductase (DHFR), EC 1.5.1.3
   7,8-Dihydrofolate + H+ + NADPH <-> NADP+ + 5,6,7,8-Tetrahydrofolate  (cytosol)
   Genes: WP_066156525.1

26. Glutamyl-tRNA synthetase (GLUTRS), EC 6.1.1.24
   ATP + L-Glutamate + TRNA (Glu) -> AMP + L-Glutamyl-tRNA(Glu) + Diphosphate  (cytosol)
   Genes: WP_066159679.1

27. Glutamyl-tRNA reductase (GLUTRR), EC 1.2.1.70
   L-Glutamyl-tRNA(Glu) + H+ + NADPH -> L-Glutamate 1-semialdehyde + NADP+ + TRNA (Glu)  (cytosol)
   Genes: WP_066153190.1

28. Glutamate-1-semialdehyde aminotransferase (G1SAT), EC 5.4.3.8
   L-Glutamate 1-semialdehyde <-> 5-Amino-4-oxopentanoate  (cytosol)
   Genes: WP_066153176.1 or WP_066157657.1

29. Porphobilinogen synthase (PPBNGS), EC 4.2.1.24
   2 5-Amino-4-oxopentanoate -> H+ + 2 H2O + Porphobilinogen  (cytosol)
   Genes: WP_066153178.1

30. Hydroxymethylbilane synthase (HMBS), EC 4.3.1.8
   H2O + 4 Porphobilinogen -> Hydroxymethylbilane + 4 Ammonium  (cytosol)
   Genes: WP_066153185.1

31. Uroporphyrinogen-III synthase (UPP3S), EC 4.2.1.75
   Hydroxymethylbilane -> H2O + Uroporphyrinogen III  (cytosol)
   Genes: WP_066151983.1 or WP_066153183.1

32. Uroporphyrinogen methyltransferase (UPP3MT), EC 2.1.1.107
   2 S-Adenosyl-L-methionine + Uroporphyrinogen III -> 2 S-Adenosyl-L-homocysteine + Dihydrosirohydrochlorin + H+  (cytosol)
   Genes: WP_066151983.1

33. Sirohydrochlorin dehydrogenase (NAD) (SHCHD2), EC 1.3.1.76
   Dihydrosirohydrochlorin + NAD+ -> H+ + NADH + Sirohydrochlorin  (cytosol)
   Genes: WP_066153922.1

34. Sirohydrochlorin ferrochelatase (SHCHF), EC 4.99.1.4
   Fe2+ + Sirohydrochlorin -> 3 H+ + Siroheme  (cytosol)
   Genes: WP_066153922.1

35. Uroporphyrinogen decarboxylase (uroporphyrinogen III) (UPPDC1), EC 4.1.1.37
   4 H+ + Uroporphyrinogen III -> 4 CO2 + Coproporphyrinogen III  (cytosol)
   Genes: WP_066155842.1

36. Coproporphyrinogen oxidase (O2 required) (CPPPGO), EC 1.3.3.3
   Coproporphyrinogen III + 2 H+ + O2 -> 2 CO2 + 2 H2O + Protoporphyrinogen IX  (cytosol)
   Genes: WP_066150011.1 or WP_066155493.1

37. Protoporphyrinogen oxidase (aerobic) (PPPGO), EC 1.3.3.4
   1.5 O2 + Protoporphyrinogen IX -> 3 H2O + Protoporphyrin  (cytosol)
   Genes: WP_066154922.1 or WP_066156199.1

38. Ferrochelatase (FCLT), EC 4.99.1.1
   Fe2+ + Protoporphyrin -> 2 H+ + Protoheme  (cytosol)

39. S-adenosylmethione:2-demthylmenaquinole methyltransferase (menaquinone 8) (AMMQLT8), EC 2.1.1.163
   2-Demethylmenaquinol 8 + S-Adenosyl-L-methionine -> S-Adenosyl-L-homocysteine + H+ + Menaquinol 8  (cytosol)
   Genes: WP_066151708.1

40. 5-amino-6-(5-phosphoribosylamino)uracil reductase (APRAUR), EC 1.1.1.193
   5-Amino-6-(5'-phosphoribosylamino)uracil + H+ + NADPH -> 5-Amino-6-(5'-phosphoribitylamino)uracil + NADP+  (cytosol)
   Genes: WP_066151678.1

41. Pyrimidine phosphatase (PMDPHT), EC 3.1.3.-
   5-Amino-6-(5'-phosphoribitylamino)uracil + H2O -> 4-(1-D-Ribitylamino)-5-aminouracil + Phosphate  (cytosol)

42. Riboflavin synthase (RBFSa), EC 2.5.1.78
   4-(1-D-Ribitylamino)-5-aminouracil + 3,4-dihydroxy-2-butanone 4-phosphate -> 6,7-Dimethyl-8-(1-D-ribityl)lumazine + 2 H2O + Phosphate  (cytosol)
   Genes: WP_066151672.1 or (WP_066151672.1 and WP_066151676.1)

43. Riboflavin synthase (RBFSb), EC 2.5.1.9
   2 6,7-Dimethyl-8-(1-D-ribityl)lumazine -> 4-(1-D-Ribitylamino)-5-aminouracil + Riboflavin  (cytosol)
   Genes: WP_066151672.1 and WP_066151676.1

44. Riboflavin kinase (RBFK), EC 2.7.1.26
   ATP + Riboflavin -> ADP + FMN + H+  (cytosol)
   Genes: WP_066150114.1

45. FMN adenylyltransferase (FMNAT), EC 2.7.7.2
   ATP + FMN + H+ -> FAD + Diphosphate  (cytosol)
   Genes: WP_066150114.1

46. FMN reductase (FMNRx), EC 1.5.1.42
   FMN + H+ + NADH -> Reduced FMN + NAD+  (cytosol)
   Genes: WP_066155159.1 or WP_066156533.1

47. FMN reductase (FMNRx2), EC 1.5.1.39
   FMN + H+ + NADPH -> Reduced FMN + NADP+  (cytosol)
   Genes: WP_066155159.1

48. Aspartate 1-decarboxylase (ASP1DC), EC 4.1.1.15
   L-Aspartate + H+ -> Beta-Alanine + CO2  (cytosol)
   Genes: WP_066151460.1

49. Pantothenate synthase (PANTS), EC 6.3.2.1
   Beta-Alanine + ATP + (R)-Pantoate -> AMP + H+ + (R)-Pantothenate + Diphosphate  (cytosol)
   Genes: WP_066151461.1

50. Pantothenate kinase (PNTK), EC 2.7.1.33
   ATP + (R)-Pantothenate -> D-4'-Phosphopantothenate + ADP + H+  (cytosol)
   Genes: WP_066152826.1

51. L-aspartate oxidase (ASPO6), EC 1.4.3.16
   L-Aspartate + O2 -> H+ + Hydrogen peroxide + Iminoaspartate  (cytosol)
   Genes: WP_084372249.1

52. Quinolinate synthase (QULNS), EC 2.5.1.72
   Dihydroxyacetone phosphate + Iminoaspartate -> 2 H2O + Phosphate + Quinolinate  (cytosol)
   Genes: WP_066155802.1

53. Nicotinate-nucleotide diphosphorylase (carboxylating) (NNDPR), EC 2.4.2.19
   2 H+ + 5-Phospho-alpha-D-ribose 1-diphosphate + Quinolinate -> CO2 + Nicotinate D-ribonucleotide + Diphosphate  (cytosol)
   Genes: WP_085449733.1

54. Cobinamide adenyltransferase (CBIAT), EC 2.5.1.17
   ATP + Cobinamide + H+ <-> Adenosyl cobinamide + Inorganic triphosphate  (cytosol)
   Genes: WP_066151967.1

55. Cob(I)alamin adenosyltransferase (CBLAT), EC 2.5.1.17
   ATP + Cob(I)alamin + H+ <-> Adenosylcobalamin + Inorganic triphosphate  (cytosol)
   Genes: WP_066151967.1

56. Cobinamide adenyltransferase (CBIAT_DELETE)
   ATP + Cobinamide + H2O -> Adenosyl cobinamide + Phosphate + Diphosphate  (cytosol)
   Genes: WP_066151967.1

57. Cob(I)alamin adenosyltransferase (CBLAT_DELETE), EC 2.5.1.17
   ATP + Cob(I)alamin + H2O -> Adenosylcobalamin + Phosphate + Diphosphate  (cytosol)
   Genes: WP_066151967.1

58. Cyclic pyranopterin monophosphate synthase (CPMPS), EC 4.1.99.18
   GTP + H2O -> Cyclic pyranopterin monophosphate + Diphosphate  (cytosol)
   Genes: WP_066156216.1 and WP_066158542.1

59. Molybdopterin synthase (MPTS)
   Cyclic pyranopterin monophosphate + Cu2+ + 2 MoaD Protein with thiocarboxylate -> 5 H+ + 2 MoaD Protein with carboxylate + Molybdopterin  (cytosol)
   Genes: WP_066156114.1 and WP_066156117.1

60. Molybdopterin synthase sulfurylase (MPTSS)
   ATP + H+ + MoaD Protein with carboxylate -> MoaD Protein with bound AMP + Diphosphate  (cytosol)

61. MoaD sulfuration (nadh, assumed) (MOADSUx)
   IscS with bound sulfur + MoaD Protein with bound AMP + NADH -> AMP + IscS sulfur acceptor protein + MoaD Protein with thiocarboxylate + NAD+  (cytosol)
   Genes: WP_066153534.1 and WP_066156114.1

62. ISC Cysteine desulfuration (ICYSDS)
   L-Cysteine + IscS sulfur acceptor protein -> L-Alanine + IscS with bound sulfur  (cytosol)
   Genes: WP_066153534.1 or WP_066155695.1

63. Molybdopterin adenylyltransferase (MPTAT), EC 2.7.7.75
   ATP + H+ + Molybdopterin -> Adenylated molybdopterin + Diphosphate  (cytosol)
   Genes: WP_066156125.1

64. Bis-molybdenum cofactor synthase (BMOCOS)
   Molybdenum cofactor + Adenylated molybdopterin -> AMP + Bis-molybdenum cofactor + Cu2+  (cytosol)
   Genes: WP_066156122.1

65. Bis-molybdopterin guanine dinucleotide synthase (single GDP) (BMOGDS1)
   Bis-molybdenum cofactor + GTP + H+ -> Bis-molybdopterin mono-guanine dinucleotide + Diphosphate  (cytosol)
   Genes: WP_066149091.1 or WP_066156130.1

66. Bis-molybdopterin guanine dinucleotide synthase (BMOGDS2)
   Bis-molybdopterin mono-guanine dinucleotide + GTP + H+ -> Bis-molybdopterin guanine dinucleotide + Diphosphate  (cytosol)
   Genes: WP_066149091.1 or WP_066156130.1

67. Molybdenum cofactor synthase (MOCOS)
   2 H+ + Molybdate + Adenylated molybdopterin -> AMP + Cu2+ + H2O + Molybdenum cofactor  (cytosol)
   Genes: WP_066156122.1

68. 3,4-Dihydroxy-2-butanone-4-phosphate synthase (DB4PS), EC 4.1.99.12
   D-Ribulose 5-phosphate -> 3,4-dihydroxy-2-butanone 4-phosphate + Formate + H+  (cytosol)
   Genes: WP_066151272.1 or WP_066151819.1

69. 1,4-dihydroxy-2-napthoyl-CoA synthase (DHNCOAS)
   H+ + O-Succinylbenzoyl-CoA -> 1,4-dihydroxy-2-napthoyl-CoA + H2O  (cytosol)

70. 1,4-dihydroxy-2-napthoyl-CoA thioesterase (DHNCOAT)
   1,4-dihydroxy-2-napthoyl-CoA + H2O -> CoA + 1,4-Dihydroxy-2-naphthoate + H+  (cytosol)
   Genes: WP_066149758.1

71. GTP cyclohydrolase I (GTPCI), EC 3.5.4.16
   GTP + H2O -> 2-Amino-4-hydroxy-6-(erythro-1,2,3-trihydroxypropyl)dihydropteridine triphosphate + Formate + H+  (cytosol)
   Genes: WP_066149686.1 or WP_066153928.1

72. Dihydroneopterin triphosphate pyrophosphatase (DNTPPA), EC 3.6.1.67
   2-Amino-4-hydroxy-6-(erythro-1,2,3-trihydroxypropyl)dihydropteridine triphosphate + H2O -> Dihydroneopterin monophosphate + H+ + Diphosphate  (cytosol)
   Genes: WP_066151579.1 or WP_066152454.1 or WP_066158634.1

73. Dihydroneopterin monophosphate dephosphorylase (DNMPPA), EC 3.6.1.-
   Dihydroneopterin monophosphate + H2O -> Dihydroneopterin + Phosphate  (cytosol)
   Genes: WP_066151579.1 or WP_066152454.1 or WP_066153055.1

74. GTP diphosphokinase (GTPDPK), EC 2.7.6.5
   ATP + GTP -> AMP + Guanosine 3'-diphosphate 5'-triphosphate + H+  (cytosol)
   Genes: WP_066152736.1 or WP_066155742.1

75. Guanosine 3'-diphosphate 5'-triphosphate 3'-diphosphatase (GDPTPDP), EC 3.1.7.2
   Guanosine 3'-diphosphate 5'-triphosphate + H2O -> GTP + Diphosphate  (cytosol)

76. Hydroxyethylthiazole kinase (HETZK), EC 2.7.1.50
   4-Methyl-5-(2-hydroxyethyl)-thiazole + ATP -> 4-Methyl-5-(2-phosphoethyl)-thiazole + ADP + H+  (cytosol)
   Genes: WP_066156382.1

77. Hydroxymethylpyrimidine kinase (ATP) (HMPK1), EC 2.7.1.49
   4-Amino-5-hydroxymethyl-2-methylpyrimidine + ATP -> 4-Amino-2-methyl-5-phosphomethylpyrimidine + ADP + H+  (cytosol)
   Genes: WP_066154526.1

78. Phosphomethylpyrimidine kinase (PMPK), EC 2.7.4.7
   4-Amino-2-methyl-5-phosphomethylpyrimidine + ATP -> 2-Methyl-4-amino-5-hydroxymethylpyrimidine diphosphate + ADP  (cytosol)
   Genes: WP_066154526.1

79. 2-Methyl-4-amino-5-hydroxymethylpyrimidine diphosphatase (2MAHMP)
   2-Methyl-4-amino-5-hydroxymethylpyrimidine diphosphate + H2O -> 4-Amino-2-methyl-5-phosphomethylpyrimidine + H+ + Phosphate  (cytosol)
   Genes: WP_066159020.1

80. 3-methyl-2-oxobutanoate hydroxymethyltransferase (MOHMT), EC 2.1.2.11
   3-Methyl-2-oxobutanoate + H2O + 5,10-Methylenetetrahydrofolate -> 2-Dehydropantoate + 5,6,7,8-Tetrahydrofolate  (cytosol)

81. 2-dehydropantoate 2-reductase (DPR), EC 1.1.1.169
   2-Dehydropantoate + H+ + NADPH -> NADP+ + (R)-Pantoate  (cytosol)
   Genes: WP_066150497.1 or WP_066153225.1 or WP_066155206.1 or WP_085449835.1

82. NAD diphosphatase (NADDP), EC 3.6.1.9
   H2O + NAD+ -> AMP + 2 H+ + NMN  (cytosol)
   Genes: WP_066158475.1

83. Nicotinamide-nucleotide adenylyltransferase (NMNAT), EC 2.7.7.18
   ATP + H+ + NMN -> NAD+ + Diphosphate  (cytosol)
   Genes: WP_066155544.1

84. NAD kinase (NADK), EC 2.7.1.23
   ATP + NAD+ -> ADP + H+ + NADP+  (cytosol)
   Genes: WP_066152734.1 or WP_066153517.1

85. NAD synthase (nh3) (NADS1), EC 6.3.1.5
   ATP + Deamino-NAD+ + Ammonium -> AMP + H+ + NAD+ + Diphosphate  (cytosol)
   Genes: WP_066149749.1 or WP_066150990.1

86. Nicotinamidase (NNAM), EC 3.5.1.19
   H2O + Nicotinamide -> Nicotinate + Ammonium  (cytosol)
   Genes: WP_066156392.1

87. Phosphopantothenoylcysteine decarboxylase (PPCDC), EC 4.1.1.36
   N-((R)-4-Phosphopantothenoyl)-L-cysteine + H+ -> CO2 + Pantetheine 4'-phosphate  (cytosol)
   Genes: WP_066150363.1

88. Pantetheine-phosphate adenylyltransferase (PTPATi), EC 2.7.7.3
   ATP + H+ + Pantetheine 4'-phosphate -> Dephospho-CoA + Diphosphate  (cytosol)

89. Dephospho-CoA kinase (DPCOAK), EC 2.7.1.24
   ATP + Dephospho-CoA -> ADP + CoA + H+  (cytosol)
   Genes: WP_066153396.1

90. Ribosylnicotinamide kinase (RNMK), EC 2.7.1.22
   ATP + N Ribosylnicotinamide C11H15N2O5 -> ADP + H+ + NMN  (cytosol)
   Genes: WP_066151063.1

91. Formaldehyde dehydrogenase (FALDH2), EC 1.1.1, 1.1.1.284
   Hydroxymethylglutathione + NAD+ <-> S-Formylglutathione + H+ + NADH  (cytosol)
   Genes: WP_066160216.1

92. S-Formylglutathione hydralase (SFGTHi), EC 3.1.2.12
   S-Formylglutathione + H2O -> Formate + Reduced glutathione + H+  (cytosol)
   Genes: WP_066160213.1

93. Formaldehyde glutathione ligase (spontaneous) (FALGTHLs), EC 4.4.1.22
   Formaldehyde + Reduced glutathione <-> Hydroxymethylglutathione  (cytosol)
   Genes: none (spontaneous)

94. Iron-sulfur cluster damage (peroxide, spontaneous) (FESD1s)
   2 [4Fe-4S] iron-sulfur cluster + 2 H+ + Hydrogen peroxide -> 2 [3Fe-4S] damaged iron-sulfur cluster + 2 Fe3+ + 2 H2O  (cytosol)
   Genes: none (spontaneous)

95. Iron-sulfur cluster repair (FESR)
   [3Fe-4S] damaged iron-sulfur cluster + Fe2+ -> [4Fe-4S] iron-sulfur cluster  (cytosol)
   Genes: WP_066151310.1

96. Pyridoxine 5-phosphate phosphatase (PDXPP), EC 3.1.3.74
   H2O + Pyridoxine 5'-phosphate -> Phosphate + Pyridoxine  (cytosol)
   Genes: WP_066154266.1 or WP_066159067.1

97. Pyridoxine kinase (PYDXNK), EC 2.7.1.35
   ATP + Pyridoxine -> ADP + H+ + Pyridoxine 5'-phosphate  (cytosol)

98. Pyridoxal kinase (PYDXK), EC 2.7.1.35
   ATP + Pyridoxal -> ADP + H+ + Pyridoxal 5'-phosphate  (cytosol)

99. Pyridoxal 5-phosphate phosphatase (PYDXPP), EC 3.1.3.74
   H2O + Pyridoxal 5'-phosphate -> Phosphate + Pyridoxal  (cytosol)
   Genes: WP_066154266.1 or WP_066159067.1